# Tayoun-Maawali syndrome

Organism: Mus musculus
Source: Rat Genome Database disease ontology annotations
Evidence codes: ISO sequence orthology

A syndrome characterized by growth restriction, neurodevelopmental delay, and craniofacial abnormalities that has material basis in homozygous mutation in the FBXO22 gene on chromosome 15q24.

Genes annotated directly (1):
- Fbxo22 (F-box protein 22): ISO from ClinVar; ISO from OMIM

Identifier: DOID:0070826
Synonyms: TYMAS
Parent terms: is a autosomal recessive disease; is a syndrome; is a Neurodevelopmental Disorders; is a Growth Disorders; is a Craniofacial Abnormalities
